One subsystem of EMBL GEMs Chryseobacterium caeni DSM 17710, a genome-scale metabolic model of Chryseobacterium caeni DSM 17710: 4 reactions and 2 genes.
The model file names no subsystems; reactions are grouped by the subsystem or pathway that their identifiers have in BiGG, VMH, KEGG or MetaCyc, so a group may be only a fragment of its pathway.

- ATP + CoA + Hexadecanoate (n-C16:0) → AMP + Palmitoyl-CoA (n-C16:0CoA) + Diphosphate in the cytosol. Fatty acid  CoA ligase  hexadecanoate (EC 6.2.1.3), encoded by WP_027382276.1 or WP_027382534.1.
- ATP + CoA + Hexadecenoate (n-C16:1) → AMP + Hexadecenoyl-CoA (n-C16:1CoA) + Diphosphate in the cytosol. Fatty acid  CoA ligase  hexadecenoate, encoded by WP_027382276.1.
- ATP + CoA + Octadecanoate (n-C18:0) → AMP + Diphosphate + Stearoyl-CoA (n-C18:0CoA) in the cytosol. Fatty acid  CoA ligase  octadecanoate (EC 6.2.1.3), encoded by WP_027382276.1.
- ATP + CoA + Octadecenoate (n-C18:1) → AMP + Octadecenoyl-CoA (n-C18:1CoA) + Diphosphate in the cytosol. Fatty acid  CoA ligase  octadecenoate, encoded by WP_027382276.1.

Genes: WP_027382276.1, WP_027382534.1

Subsystem: Fatty acid activation